# RNA biosynthesis > RNA polymerase II-dependent transcription > transcription co-activation > MEDIATOR complex > tail module > component MED15

Organism: Calamus simplicifolius
Source: MapMan bin assignment (PLAZA 5.0)

Genes assigned to this bin (4):
CALSI_Maker00012824, CALSI_Maker00013295, CALSI_Maker00013338, CALSI_Maker00051004

Identifier: 15.3.4.4.3.5
Parent bin: RNA biosynthesis > RNA polymerase II-dependent transcription > transcription co-activation > MEDIATOR complex > tail module
